Organism: Canis familiaris

Inferred computationally, by protein orthology, from the curated human pathway; names of forms and residue numbers follow that pathway's proteins.

Steps in order:

Step 1. Binding of SHC1 to insulin receptor
Inputs: SHC1(1-583) [cytosol] + Insulin:p-6Y-Insulin receptor [plasma membrane]
Outputs: Insulin:p-6Y-Insulin receptor:SHC1 [plasma membrane]
Inhibited by: GRB10:INSR [plasma membrane]
Where:
  Insulin:p-6Y-Insulin receptor = complex of p-6Y-insulin receptor, Insulin
  p-6Y-insulin receptor = complex of 2 INSR(28-758), 2 phospho-INSR
  phospho-INSR: with O4'-phospho-L-tyrosine at 999, O4'-phospho-L-tyrosine at 1185, O4'-phospho-L-tyrosine at 1189, O4'-phospho-L-tyrosine at 1190, O4'-phospho-L-tyrosine at 1355, O4'-phospho-L-tyrosine at 1361
  Insulin = complex of 4xHC-INS(90-110), 2xHC-INS(25-54)
  4xHC-INS(90-110): with L-cystine (cross-link) at 95, L-cystine (cross-link) at 109, L-cystine (cross-link) at 96
  2xHC-INS(25-54): with L-cystine (cross-link) at 31, L-cystine (cross-link) at 43
  Insulin:p-6Y-Insulin receptor:SHC1 = complex of SHC1(1-583), Insulin:p-6Y-Insulin receptor
  GRB10:INSR = complex of Insulin:p-6Y-Insulin receptor, GRB10
Evidence (PubMed): 8702728, 10218944
Follows, from another pathway: Autophosphorylation of insulin receptor
Next: step 2

Step 2. Phosphorylation of SHC1
Inputs: Insulin:p-6Y-Insulin receptor:SHC1 [plasma membrane] + ATP [cytosol]
Outputs: Insulin:p-6Y-Insulin receptor:p-Y427-SHC1 [plasma membrane] + ADP [cytosol]
Catalyst: Insulin:p-6Y-Insulin receptor:SHC1 [plasma membrane], transmembrane receptor protein tyrosine kinase activity (EC 2.7.10.1)
Where:
  Insulin:p-6Y-Insulin receptor:p-Y427-SHC1 = complex of Insulin:p-6Y-Insulin receptor, phospho-SHC1(1-583) {O4'-phospho-L-tyrosine at 427}
Evidence (PubMed): 11075717, 8702728
Next: step 3

Step 3. Dissociation of p-Y427-SHC1 from insulin receptor
Inputs: Insulin:p-6Y-Insulin receptor:p-Y427-SHC1 [plasma membrane]
Outputs: Insulin:p-6Y-Insulin receptor [plasma membrane] + phospho-SHC1(1-583) {O4'-phospho-L-tyrosine at 427} [cytosol]
Evidence (PubMed): 8702728, 21884975
Next: step 5

Step 4. GRB2-1 binds SOS1
Inputs: SOS1 + GRB2-1
Outputs: GRB2-1:SOS1
Location: cytosol
Where:
  GRB2-1:SOS1 = complex of SOS1, GRB2-1
Evidence (PubMed): 8479541
Next: step 5
Leads on, in another pathway, to: Phosphorylated SHC recruits GRB2:SOS1; GRB2:SOS1 complex binds to EGF:EGFR complex; GRB2-1:SOS1 binds p-IRS1,p-IRS2; GRB2:SOS1 binds to phosphorylated SHC1 in complex with EGFR; GRB2-1:SOS1 binds p-Y-SHC; GRB2-1:SOS1 binds p-3Y-SHC1

Step 5. GRB2-1:SOS1 binds p-Y427-SHC1
Inputs: phospho-SHC1(1-583) {O4'-phospho-L-tyrosine at 427} + GRB2-1:SOS1
Outputs: GRB2-1:SOS1:p-Y427-SHC1
Location: cytosol
Where:
  GRB2-1:SOS1:p-Y427-SHC1 = complex of phospho-SHC1(1-583) {O4'-phospho-L-tyrosine at 427}, GRB2-1:SOS1
Evidence (PubMed): 8810325
Leads on, in another pathway, to: RAS GEFs promote RAS nucleotide exchange; MAPK3,(MAPK1) phosphorylates GRB2-1:SOS1:p-Y427-SHC1

Members (sub-pathways included) (47): A0A8I3NHF3, FGF1, FGF10, FGF16, FGF17, FGF18, FGF19, FGF20, FGF22, FGF23, FGF3, FGF4, FGF5, FGF6, FGF8, FGF9, FGFR1, FGFR2, FGFR3, FGFR4, FLT3, FLT3LG, FRS2, GAB1, GAB2, GRB10, GRB2, INS, INSR, IRS1, IRS2, KL, KLB, MAPK1, MAPK3, PDE3B, PDPK1, PIK3C3, PIK3CA, PIK3CB, PIK3R1, PIK3R2, PIK3R4, PTPN11, SHC1, SOS1, TLR9

Name of the pathway: Insulin receptor signalling cascade
Reactome R-CFA-74751

Parent pathway: Signaling by Insulin receptor
Contains the pathways:
- IRS-mediated signalling
- Signal attenuation
- IRS activation

Evidence (PubMed): 11282018, 9677303